Organism: Oropetium thomaeum
Source: MapMan bin assignment (PLAZA 5.0)

Genes assigned to this bin (1):
- Ot_Chr6_g01665

MapMan bin: Vesicle trafficking > Golgi-ER retrograde trafficking > Coat protein I (COPI) coatomer machinery > coat protein complex > subunit epsilon
Identifier: 22.2.1.1.3
Parent bin: Vesicle trafficking > Golgi-ER retrograde trafficking > Coat protein I (COPI) coatomer machinery > coat protein complex
